Novobiocin biosynthesis - Pseudanabaena galeata
KEGG pathway pgx00401
Organism: Pseudanabaena galeata (Prokaryotes > Bacteria > Cyanobacteriota > Pseudanabaena)
The steps and any description are KEGG's general ones. This genome's genes are matched to them by orthology.
Only part of this genome's gene assignments is listed here.
Class: Metabolism > Biosynthesis of other secondary metabolites

Reactions
L-Tyrosine <=> 3-(4-Hydroxyphenyl)pyruvate. L-Tyrosine + 2-Oxoglutarate <=> 3-(4-Hydroxyphenyl)pyruvate + L-Glutamate (R00734, EC 2.6.1.9). Catalysed by histidinol-phosphate aminotransferase: hisC (OA858_02895).
